KDO(2)-lipid A biosynthesis in Sulfitobacter delicatus

Class: Glycolipid biosynthesis. Proteins placed by automatic annotation (unreviewed entries).

Other members. Genes: acpP (SAMN04489759_103357, A0A1G7PJU1)
